Pentose phosphate pathway in Metarhizium anisopliae BRIP 53293

Class: Carbohydrate degradation. Proteins placed by automatic annotation (unreviewed entries).

Sub-pathway: D-ribose 5-phosphate from D-ribulose 5-phosphate (non-oxidative stage)
Step 1 of 1: ribose-5-phosphate isomerase (EC 5.3.1.6). Genes: H634G_02237 (A0A0D9P777)
  aldehydo-D-ribose 5-phosphate = D-ribulose 5-phosphate [RHEA:14657]

Sub-pathway: D-glyceraldehyde 3-phosphate and beta-D-fructose 6-phosphate from D-ribose 5-phosphate and D-xylulose 5-phosphate (non-oxidative stage)
Step 2 of 3: transaldolase (EC 2.2.1.2). Genes: H634G_06546 (A0A0D9NX26), H634G_01763 (A0A0D9P971)
  D-sedoheptulose 7-phosphate + D-glyceraldehyde 3-phosphate = D-erythrose 4-phosphate + beta-D-fructose 6-phosphate [RHEA:17053]

Sub-pathway: D-ribulose 5-phosphate from D-glucose 6-phosphate (oxidative stage)
Step 1 of 3: glucose-6-phosphate dehydrogenase (NADP(+)) (EC 1.1.1.49); glucose-6-phosphate dehydrogenase [NAD(P)(+)] (EC 1.1.1.363). Genes: H634G_00873 (A0A0D9PFP8)
  D-glucose 6-phosphate + NADP(+) = 6-phospho-D-glucono-1,5-lactone + NADPH + H(+) [RHEA:15841]
Step 2 of 3: 6-phosphogluconolactonase (EC 3.1.1.31). Genes: H634G_07344 (A0A0D9NYF6)
  6-phospho-D-glucono-1,5-lactone + H2O = 6-phospho-D-gluconate + H(+) [RHEA:12556]
Step 3 of 3: phosphogluconate dehydrogenase (NADP(+)-dependent, decarboxylating) (EC 1.1.1.44). Genes: H634G_05592 (A0A0D9NY85)
  6-phospho-D-gluconate + NADP(+) = D-ribulose 5-phosphate + CO2 + NADPH [RHEA:10116]

Sub-pathway: D-xylulose 5-phosphate from D-ribulose 5-phosphate (non-oxidative stage)
Step 1 of 1: ribulose-phosphate 3-epimerase (EC 5.1.3.1). Genes: H634G_05947 (A0A0D9NYL4)
  D-ribulose 5-phosphate = D-xylulose 5-phosphate [RHEA:13677]

Not placed at a step:
Other members. Genes: H634G_08097 (A0A0D9NRB8)
